MapMan bin: Protein modification > phosphorylation > protein serine/threonine phosphatase superfamily > PPM/PP2C Mn/Mg-dependent phosphatase families > clade H phosphatase
Species: Cucumis sativus L.
Database: MapMan bin assignment (PLAZA 5.0)
Identifier: 18.4.25.2.8
Parent bin: Protein modification > phosphorylation > protein serine/threonine phosphatase superfamily > PPM/PP2C Mn/Mg-dependent phosphatase families

Genes assigned to this bin (3):
- CsaV3_5G034510
- CsaV3_4G034220
- CsaV3_1G038460
